Selenocysteinyl-tRNA(Sec) biosynthesis in Oceanisphaera avium

Class: Aminoacyl-tRNA biosynthesis. Proteins placed by automatic annotation (unreviewed entries).

Sub-pathway: L-seryl-tRNA(Sec) from L-serine and tRNA(Sec)
Step 1 of 1: serine--tRNA ligase (EC 6.1.1.11). Genes: serS (CBP12_05165, A0A1Y0CXP3)
  tRNA(Sec) + L-serine + ATP = L-seryl-tRNA(Sec) + AMP + diphosphate + H(+) [RHEA:42580]
  tRNA(Ser) + L-serine + ATP = L-seryl-tRNA(Ser) + AMP + diphosphate + H(+) [RHEA:12292]

Sub-pathway: selenocysteinyl-tRNA(Sec) from L-seryl-tRNA(Sec) (bacterial route)
Step 1 of 1: L-seryl-tRNA(Sec) selenium transferase (EC 2.9.1.1). Genes: selA (CBP12_08355, A0A1Y0CY22)
  L-seryl-tRNA(Sec) + selenophosphate + H(+) = L-selenocysteinyl-tRNA(Sec) + phosphate [RHEA:22728]
